Organism: Zoysia pacifica
Source: PlantRegMap (part 2 of 8)
Method: promoter motif matches that lie in conserved elements or pass the FunTFBS conservation filter

Targets with a functional binding site (FunTFBS), continued:
Zpz_sc01825.1.g00040.1.sm.mkhc, Zpz_sc01830.1.g00110.1.am.mk, Zpz_sc01830.1.g00120.1.am.mk, Zpz_sc01831.1.g00070.1.sm.mkhc, Zpz_sc01837.1.g00010.1.am.mk, Zpz_sc01842.1.g00040.1.sm.mkhc, Zpz_sc01847.1.g00120.1.sm.mk, Zpz_sc01852.1.g00050.1.am.mkhc, Zpz_sc01857.1.g00100.1.sm.mkhc, Zpz_sc01866.1.g00130.1.sm.mkhc, Zpz_sc01879.1.g00130.1.sm.mk, Zpz_sc01880.1.g00090.1.sm.mk, Zpz_sc01884.1.g00090.1.sm.mkhc, Zpz_sc01885.1.g00050.1.sm.mkhc, Zpz_sc01889.1.g00020.1.sm.mk, Zpz_sc01894.1.g00040.1.am.mk, Zpz_sc01894.1.g00060.1.am.mk, Zpz_sc01894.1.g00110.1.am.mk, Zpz_sc01894.1.g00120.1.am.mk, Zpz_sc01899.1.g00010.1.am.mk, Zpz_sc01900.1.g00090.1.am.mk, Zpz_sc01900.1.g00100.1.am.mk, Zpz_sc01901.1.g00170.1.sm.mkhc, Zpz_sc01902.1.g00050.1.sm.mkhc, Zpz_sc01913.1.g00100.1.am.mk,
Zpz_sc01913.1.g00110.1.sm.mkhc, Zpz_sc01913.1.g00120.1.am.mk, Zpz_sc01914.1.g00030.1.sm.mkhc, Zpz_sc01916.1.g00140.1.sm.mkhc, Zpz_sc01918.1.g00030.1.sm.mkhc, Zpz_sc01941.1.g00050.1.am.mk, Zpz_sc01943.1.g00030.1.sm.mk, Zpz_sc01944.1.g00060.1.sm.mk, Zpz_sc01947.1.g00060.1.sm.mkhc, Zpz_sc01948.1.g00080.1.sm.mkhc, Zpz_sc01953.1.g00030.1.sm.mkhc, Zpz_sc01954.1.g00050.1.sm.mkhc, Zpz_sc01957.1.g00090.1.am.mk, Zpz_sc01957.1.g00100.1.sm.mkhc, Zpz_sc01966.1.g00030.1.sm.mk, Zpz_sc01966.1.g00050.1.am.mk, Zpz_sc01966.1.g00140.1.sm.mkhc, Zpz_sc01982.1.g00100.1.am.mk, Zpz_sc01990.1.g00110.1.sm.mkhc, Zpz_sc01998.1.g00030.1.sm.mk, Zpz_sc02010.1.g00100.1.sm.mkhc, Zpz_sc02012.1.g00020.1.sm.mkhc, Zpz_sc02016.1.g00190.1.sm.mk, Zpz_sc02036.1.g00080.1.sm.mkhc, Zpz_sc02040.1.g00070.1.sm.mkhc,
Zpz_sc02044.1.g00110.1.sm.mk, Zpz_sc02056.1.g00020.1.sm.mkhc, Zpz_sc02057.1.g00040.1.sm.mk, Zpz_sc02057.1.g00050.1.sm.mk, Zpz_sc02061.1.g00020.1.am.mkhc, Zpz_sc02061.1.g00030.1.am.mk, Zpz_sc02069.1.g00140.1.am.mkhc, Zpz_sc02078.1.g00050.1.sm.mk, Zpz_sc02078.1.g00060.1.sm.mk, Zpz_sc02091.1.g00010.1.sm.mkhc, Zpz_sc02091.1.g00020.1.am.mk, Zpz_sc02092.1.g00170.1.sm.mkhc, Zpz_sc02098.1.g00050.1.am.mkhc, Zpz_sc02108.1.g00030.1.am.mk, Zpz_sc02113.1.g00130.1.am.mk, Zpz_sc02118.1.g00060.1.sm.mkhc, Zpz_sc02118.1.g00180.1.am.mk, Zpz_sc02125.1.g00090.1.sm.mkhc, Zpz_sc02126.1.g00050.1.sm.mkhc, Zpz_sc02133.1.g00140.1.am.mkhc, Zpz_sc02136.1.g00030.1.am.mk, Zpz_sc02146.1.g00020.1.sm.mkhc, Zpz_sc02156.1.g00010.1.sm.mkhc, Zpz_sc02157.1.g00030.1.sm.mk, Zpz_sc02167.1.g00070.1.am.mk,
Zpz_sc02174.1.g00030.1.sm.mkhc, Zpz_sc02183.1.g00020.1.sm.mk, Zpz_sc02186.1.g00040.1.sm.mkhc, Zpz_sc02188.1.g00050.1.sm.mkhc, Zpz_sc02195.1.g00140.1.am.mk, Zpz_sc02214.1.g00030.1.sm.mk, Zpz_sc02220.1.g00050.1.am.mkhc, Zpz_sc02220.1.g00060.1.am.mkhc, Zpz_sc02223.1.g00080.1.am.mk, Zpz_sc02227.1.g00080.1.sm.mkhc, Zpz_sc02227.1.g00120.1.am.mk, Zpz_sc02228.1.g00050.1.am.mkhc, Zpz_sc02229.1.g00070.1.sm.mk, Zpz_sc02237.1.g00040.1.sm.mkhc, Zpz_sc02243.1.g00080.1.am.mk, Zpz_sc02256.1.g00030.1.sm.mkhc, Zpz_sc02262.1.g00020.1.sm.mkhc, Zpz_sc02265.1.g00050.1.am.mk, Zpz_sc02281.1.g00010.1.es.mkhc, Zpz_sc02284.1.g00010.1.sm.mkhc, Zpz_sc02285.1.g00020.1.sm.mkhc, Zpz_sc02285.1.g00210.1.sm.mkhc, Zpz_sc02290.1.g00020.1.sm.mkhc, Zpz_sc02290.1.g00040.1.sm.mk, Zpz_sc02300.1.g00030.1.es.mkhc,
Zpz_sc02302.1.g00020.1.sm.mkhc, Zpz_sc02312.1.g00100.1.am.mk, Zpz_sc02314.1.g00020.1.sm.mkhc, Zpz_sc02319.1.g00110.1.sm.mk, Zpz_sc02319.1.g00120.1.sm.mk, Zpz_sc02325.1.g00070.1.am.mk, Zpz_sc02336.1.g00110.1.am.mk, Zpz_sc02349.1.g00140.1.sm.mk, Zpz_sc02364.1.g00080.1.am.mk, Zpz_sc02373.1.g00030.1.sm.mkhc, Zpz_sc02375.1.g00040.1.sm.mkhc, Zpz_sc02378.1.g00060.1.sm.mkhc, Zpz_sc02378.1.g00080.1.am.mk, Zpz_sc02389.1.g00090.1.sm.mkhc, Zpz_sc02421.1.g00070.1.am.mk, Zpz_sc02423.1.g00010.1.sm.mk, Zpz_sc02427.1.g00080.1.sm.mkhc, Zpz_sc02429.1.g00010.1.sm.mkhc, Zpz_sc02430.1.g00020.1.sm.mkhc, Zpz_sc02430.1.g00050.1.sm.mk, Zpz_sc02434.1.g00010.1.am.mk, Zpz_sc02434.1.g00020.1.sm.mk, Zpz_sc02434.1.g00030.1.am.mk, Zpz_sc02440.1.g00120.1.sm.mkhc, Zpz_sc02440.1.g00130.1.sm.mkhc,
Zpz_sc02441.1.g00030.1.am.mk, Zpz_sc02441.1.g00040.1.am.mk, Zpz_sc02445.1.g00010.1.sm.mk, Zpz_sc02447.1.g00010.1.am.mk, Zpz_sc02451.1.g00040.1.sm.mkhc, Zpz_sc02453.1.g00060.1.sm.mk, Zpz_sc02464.1.g00060.1.sm.mk, Zpz_sc02473.1.g00040.1.sm.mkhc, Zpz_sc02473.1.g00050.1.am.mk, Zpz_sc02473.1.g00060.1.am.mk, Zpz_sc02479.1.g00050.1.am.mkhc, Zpz_sc02481.1.g00110.1.sm.mk, Zpz_sc02481.1.g00120.1.sm.mk, Zpz_sc02487.1.g00010.1.am.mk, Zpz_sc02496.1.g00040.1.sm.mkhc, Zpz_sc02498.1.g00130.1.am.mk, Zpz_sc02517.1.g00050.1.sm.mk, Zpz_sc02529.1.g00030.1.am.mk, Zpz_sc02550.1.g00010.1.sm.mkhc, Zpz_sc02557.1.g00020.1.sm.mkhc, Zpz_sc02561.1.g00050.1.sm.mk, Zpz_sc02561.1.g00070.1.sm.mkhc, Zpz_sc02563.1.g00010.1.sm.mk, Zpz_sc02569.1.g00020.1.am.mk, Zpz_sc02572.1.g00060.1.sm.mkhc,
Zpz_sc02573.1.g00010.1.am.mk, Zpz_sc02582.1.g00010.1.am.mk, Zpz_sc02583.1.g00060.1.sm.mkhc, Zpz_sc02584.1.g00070.1.sm.mkhc, Zpz_sc02591.1.g00100.1.sm.mkhc, Zpz_sc02593.1.g00120.1.am.mk, Zpz_sc02615.1.g00070.1.sm.mk, Zpz_sc02615.1.g00080.1.am.mk, Zpz_sc02617.1.g00080.1.am.mk, Zpz_sc02620.1.g00030.1.sm.mkhc, Zpz_sc02628.1.g00020.1.sm.mk, Zpz_sc02642.1.g00030.1.sm.mk, Zpz_sc02655.1.g00030.1.am.mkhc, Zpz_sc02656.1.g00040.1.sm.mk, Zpz_sc02670.1.g00040.1.sm.mkhc, Zpz_sc02702.1.g00040.1.sm.mkhc, Zpz_sc02722.1.g00090.1.am.mk, Zpz_sc02722.1.g00120.1.sm.mk, Zpz_sc02731.1.g00050.1.sm.mkhc, Zpz_sc02735.1.g00030.1.sm.mk, Zpz_sc02764.1.g00030.1.am.mk, Zpz_sc02765.1.g00030.1.sm.mkhc, Zpz_sc02769.1.g00020.1.sm.mk, Zpz_sc02770.1.g00100.1.am.mk, Zpz_sc02772.1.g00030.1.sm.mkhc,
Zpz_sc02774.1.g00010.1.am.mk, Zpz_sc02775.1.g00020.1.sm.mk, Zpz_sc02785.1.g00050.1.sm.mk, Zpz_sc02786.1.g00040.1.sm.mk, Zpz_sc02788.1.g00060.1.am.mk, Zpz_sc02794.1.g00030.1.sm.mk, Zpz_sc02812.1.g00070.1.sm.mkhc, Zpz_sc02813.1.g00090.1.sm.mkhc, Zpz_sc02840.1.g00030.1.am.mk, Zpz_sc02842.1.g00010.1.sm.mkhc, Zpz_sc02848.1.g00020.1.sm.mkhc, Zpz_sc02851.1.g00020.1.sm.mkhc, Zpz_sc02852.1.g00010.1.sm.mkhc, Zpz_sc02864.1.g00040.1.sm.mk, Zpz_sc02882.1.g00060.1.am.mk, Zpz_sc02890.1.g00050.1.sm.mk, Zpz_sc02905.1.g00040.1.sm.mk, Zpz_sc02905.1.g00050.1.sm.mk, Zpz_sc02916.1.g00010.1.sm.mk, Zpz_sc02916.1.g00020.1.am.mk, Zpz_sc02931.1.g00030.1.sm.mk, Zpz_sc02934.1.g00090.1.am.mkhc, Zpz_sc02953.1.g00040.1.sm.mkhc, Zpz_sc02956.1.g00010.1.sm.mk, Zpz_sc02966.1.g00030.1.es.mkhc,
Zpz_sc02967.1.g00060.1.am.mk, Zpz_sc02967.1.g00070.1.am.mk, Zpz_sc02977.1.g00040.1.sm.mkhc, Zpz_sc02978.1.g00070.1.am.mk, Zpz_sc02978.1.g00080.1.am.mkhc, Zpz_sc02991.1.g00020.1.sm.mkhc, Zpz_sc03030.1.g00050.1.sm.mkhc, Zpz_sc03032.1.g00070.1.sm.mk, Zpz_sc03059.1.g00050.1.sm.mkhc, Zpz_sc03059.1.g00060.1.am.mk, Zpz_sc03060.1.g00070.1.sm.mkhc, Zpz_sc03061.1.g00010.1.sm.mkhc, Zpz_sc03067.1.g00080.1.sm.mk, Zpz_sc03074.1.g00090.1.sm.mkhc, Zpz_sc03075.1.g00040.1.sm.mk, Zpz_sc03080.1.g00100.1.am.mk, Zpz_sc03080.1.g00120.1.sm.mkhc, Zpz_sc03085.1.g00070.1.am.mkhc, Zpz_sc03117.1.g00060.1.sm.mk, Zpz_sc03148.1.g00040.1.am.mk, Zpz_sc03152.1.g00040.1.sm.mkhc, Zpz_sc03152.1.g00050.1.sm.mk, Zpz_sc03170.1.g00050.1.am.mk, Zpz_sc03196.1.g00050.1.sm.mkhc, Zpz_sc03215.1.g00010.1.sm.mkhc,
Zpz_sc03215.1.g00020.1.am.mk, Zpz_sc03217.1.g00010.1.am.mk, Zpz_sc03217.1.g00020.1.am.mk, Zpz_sc03231.1.g00020.1.sm.mk, Zpz_sc03243.1.g00050.1.am.mk, Zpz_sc03269.1.g00040.1.am.mk, Zpz_sc03275.1.g00020.1.sm.mk, Zpz_sc03286.1.g00070.1.sm.mkhc, Zpz_sc03315.1.g00070.1.am.mk, Zpz_sc03328.1.g00020.1.am.mk, Zpz_sc03329.1.g00010.1.am.mk, Zpz_sc03330.1.g00060.1.sm.mkhc, Zpz_sc03353.1.g00040.1.sm.mkhc, Zpz_sc03355.1.g00010.1.am.mk, Zpz_sc03359.1.g00080.1.am.mk, Zpz_sc03365.1.g00010.1.sm.mk, Zpz_sc03371.1.g00050.1.sm.mkhc, Zpz_sc03385.1.g00060.1.am.mk, Zpz_sc03385.1.g00070.1.am.mk, Zpz_sc03408.1.g00050.1.am.mk, Zpz_sc03408.1.g00060.1.sm.mk, Zpz_sc03436.1.g00080.1.sm.mk, Zpz_sc03437.1.g00010.1.sm.mkhc, Zpz_sc03448.1.g00010.1.am.mk, Zpz_sc03453.1.g00020.1.sm.mkhc,
Zpz_sc03475.1.g00060.1.am.mkhc, Zpz_sc03477.1.g00060.1.sm.mk, Zpz_sc03483.1.g00010.1.am.mk, Zpz_sc03488.1.g00020.1.sm.mk, Zpz_sc03498.1.g00020.1.am.mk, Zpz_sc03512.1.g00020.1.sm.mk, Zpz_sc03521.1.g00010.1.sm.mkhc, Zpz_sc03528.1.g00050.1.am.mk, Zpz_sc03528.1.g00060.1.sm.mkhc, Zpz_sc03539.1.g00060.1.am.mkhc, Zpz_sc03551.1.g00010.1.am.mk, Zpz_sc03573.1.g00070.1.sm.mkhc, Zpz_sc03585.1.g00020.1.sm.mkhc, Zpz_sc03587.1.g00010.1.sm.mk, Zpz_sc03590.1.g00060.1.sm.mkhc, Zpz_sc03601.1.g00040.1.es.mkhc, Zpz_sc03607.1.g00030.1.am.mk, Zpz_sc03615.1.g00050.1.sm.mkhc, Zpz_sc03628.1.g00040.1.am.mk, Zpz_sc03655.1.g00020.1.sm.mkhc, Zpz_sc03683.1.g00040.1.sm.mkhc, Zpz_sc03696.1.g00030.1.sm.mk, Zpz_sc03711.1.g00020.1.sm.mk, Zpz_sc03756.1.g00010.1.am.mk, Zpz_sc03758.1.g00070.1.sm.mk,
Zpz_sc03772.1.g00010.1.am.mk, Zpz_sc03779.1.g00040.1.sm.mkhc, Zpz_sc03783.1.g00040.1.am.mkhc, Zpz_sc03786.1.g00020.1.am.mk, Zpz_sc03802.1.g00010.1.am.mk, Zpz_sc03813.1.g00020.1.sm.mkhc, Zpz_sc03819.1.g00030.1.sm.mk, Zpz_sc03837.1.g00070.1.sm.mk, Zpz_sc03867.1.g00040.1.sm.mkhc, Zpz_sc03882.1.g00030.1.sm.mkhc, Zpz_sc03882.1.g00050.1.sm.mkhc, Zpz_sc03884.1.g00040.1.sm.mk, Zpz_sc03910.1.g00010.1.am.mk, Zpz_sc03911.1.g00010.1.am.mk, Zpz_sc03913.1.g00010.1.sm.mk, Zpz_sc03941.1.g00020.1.sm.mk, Zpz_sc03955.1.g00010.1.am.mk, Zpz_sc03970.1.g00050.1.sm.mkhc, Zpz_sc03984.1.g00020.1.am.mk, Zpz_sc04016.1.g00050.1.sm.mkhc, Zpz_sc04050.1.g00050.1.sm.mkhc, Zpz_sc04062.1.g00010.1.sm.mkhc, Zpz_sc04068.1.g00030.1.sm.mk, Zpz_sc04074.1.g00060.1.am.mk, Zpz_sc04074.1.g00070.1.am.mk,
Zpz_sc04081.1.g00030.1.sm.mkhc, Zpz_sc04120.1.g00030.1.am.mkhc, Zpz_sc04129.1.g00030.1.sm.mk, Zpz_sc04192.1.g00030.1.am.mk, Zpz_sc04210.1.g00010.1.sm.mkhc, Zpz_sc04248.1.g00030.1.sm.mk, Zpz_sc04311.1.g00080.1.sm.mkhc, Zpz_sc04347.1.g00030.1.am.mk, Zpz_sc04363.1.g00050.1.am.mk, Zpz_sc04388.1.g00020.1.sm.mk, Zpz_sc04388.1.g00030.1.sm.mk, Zpz_sc04408.1.g00030.1.sm.mkhc, Zpz_sc04414.1.g00030.1.sm.mkhc, Zpz_sc04450.1.g00010.1.sm.mk, Zpz_sc04512.1.g00010.1.sm.mkhc, Zpz_sc04515.1.g00050.1.sm.mkhc, Zpz_sc04521.1.g00040.1.sm.mk, Zpz_sc04530.1.g00020.1.sm.mkhc, Zpz_sc04552.1.g00020.1.am.mk, Zpz_sc04557.1.g00020.1.sm.mkhc, Zpz_sc04566.1.g00030.1.sm.mkhc, Zpz_sc04586.1.g00030.1.am.mkhc, Zpz_sc04587.1.g00020.1.sm.mkhc, Zpz_sc04610.1.g00040.1.am.mk, Zpz_sc04621.1.g00020.1.sm.mkhc,
Zpz_sc04623.1.g00020.1.am.mk, Zpz_sc04755.1.g00030.1.sm.mk, Zpz_sc04790.1.g00040.1.sm.mkhc, Zpz_sc04811.1.g00040.1.am.mk, Zpz_sc04812.1.g00030.1.sm.mkhc, Zpz_sc04850.1.g00010.1.sm.mkhc, Zpz_sc04887.1.g00030.1.am.mkhc, Zpz_sc04894.1.g00030.1.am.mk, Zpz_sc04932.1.g00040.1.am.mk, Zpz_sc05026.1.g00010.1.am.mk, Zpz_sc05044.1.g00010.1.es.mkhc, Zpz_sc05126.1.g00030.1.sm.mkhc, Zpz_sc05166.1.g00020.1.am.mk, Zpz_sc05263.1.g00020.1.am.mk, Zpz_sc05322.1.g00030.1.am.mk

Targets with a motif in a conserved element (6255):
Zpz_sc00001.1.g00030.1.sm.mk, Zpz_sc00001.1.g00190.1.am.mkhc, Zpz_sc00001.1.g00200.1.am.mk, Zpz_sc00001.1.g00240.1.am.mkhc, Zpz_sc00001.1.g00250.1.am.mkhc, Zpz_sc00001.1.g00480.1.sm.mk, Zpz_sc00001.1.g00510.1.sm.mkhc, Zpz_sc00001.1.g00520.1.sm.mk, Zpz_sc00001.1.g00530.1.sm.mkhc, Zpz_sc00001.1.g00630.1.am.mk, Zpz_sc00001.1.g00670.1.sm.mkhc, Zpz_sc00001.1.g00730.1.sm.mkhc, Zpz_sc00001.1.g00760.1.sm.mkhc, Zpz_sc00001.1.g00770.1.sm.mk, Zpz_sc00001.1.g00780.1.sm.mk, Zpz_sc00001.1.g00820.1.sm.mk, Zpz_sc00001.1.g00940.1.sm.mk, Zpz_sc00001.1.g00980.1.sm.mk, Zpz_sc00001.1.g00990.1.sm.mkhc, Zpz_sc00001.1.g01120.1.am.mkhc, Zpz_sc00001.1.g01160.1.sm.mkhc, Zpz_sc00001.1.g01180.1.am.mk, Zpz_sc00001.1.g01280.1.am.mk, Zpz_sc00001.1.g01340.1.am.mk, Zpz_sc00001.1.g01400.1.am.mk,
Zpz_sc00001.1.g01410.1.am.mkhc, Zpz_sc00001.1.g01510.1.sm.mkhc, Zpz_sc00001.1.g01780.1.sm.mkhc, Zpz_sc00001.1.g01800.1.am.mk, Zpz_sc00001.1.g01810.1.sm.mk, Zpz_sc00001.1.g01910.1.sm.mkhc, Zpz_sc00001.1.g01930.1.am.mk, Zpz_sc00001.1.g02010.1.sm.mkhc, Zpz_sc00001.1.g02300.1.am.mk, Zpz_sc00001.1.g02400.1.sm.mk, Zpz_sc00001.1.g02480.1.am.mk, Zpz_sc00001.1.g02550.1.sm.mkhc, Zpz_sc00001.1.g02560.1.am.mkhc, Zpz_sc00001.1.g02600.1.sm.mk, Zpz_sc00001.1.g02620.1.am.mk, Zpz_sc00001.1.g02630.1.sm.mk, Zpz_sc00001.1.g02650.1.sm.mkhc, Zpz_sc00001.1.g02970.1.sm.mkhc, Zpz_sc00001.1.g03000.1.sm.mk, Zpz_sc00001.1.g03010.1.sm.mkhc, Zpz_sc00001.1.g03220.1.am.mk, Zpz_sc00001.1.g03260.1.am.mk, Zpz_sc00001.1.g03270.1.sm.mkhc, Zpz_sc00002.1.g00140.1.sm.mk, Zpz_sc00002.1.g00150.1.am.mk,
Zpz_sc00002.1.g00220.1.sm.mk, Zpz_sc00002.1.g00230.1.sm.mkhc, Zpz_sc00002.1.g00420.1.am.mk, Zpz_sc00002.1.g00580.1.sm.mkhc, Zpz_sc00002.1.g00600.1.sm.mk, Zpz_sc00002.1.g00730.1.am.mk, Zpz_sc00002.1.g00740.1.am.mk, Zpz_sc00002.1.g00780.1.sm.mkhc, Zpz_sc00002.1.g00830.1.sm.mkhc, Zpz_sc00002.1.g00840.1.sm.mkhc, Zpz_sc00002.1.g00960.1.sm.mk, Zpz_sc00002.1.g01110.1.am.mk, Zpz_sc00002.1.g01120.1.sm.mkhc, Zpz_sc00002.1.g01260.1.sm.mkhc, Zpz_sc00002.1.g01280.1.am.mk, Zpz_sc00002.1.g01440.1.am.mk, Zpz_sc00002.1.g01540.1.am.mk, Zpz_sc00002.1.g01670.1.sm.mkhc, Zpz_sc00002.1.g01710.1.am.mk, Zpz_sc00002.1.g01720.1.sm.mkhc, Zpz_sc00002.1.g01780.1.sm.mk, Zpz_sc00003.1.g00060.1.am.mk, Zpz_sc00003.1.g00070.1.am.mk, Zpz_sc00003.1.g00080.1.sm.mk, Zpz_sc00003.1.g00090.1.am.mk,
Zpz_sc00003.1.g00100.1.sm.mkhc, Zpz_sc00003.1.g00190.1.am.mk, Zpz_sc00003.1.g00250.1.sm.mk, Zpz_sc00003.1.g00330.1.sm.mk, Zpz_sc00003.1.g00410.1.am.mk, Zpz_sc00003.1.g00500.1.sm.mkhc, Zpz_sc00003.1.g00530.1.am.mk, Zpz_sc00003.1.g00590.1.sm.mk, Zpz_sc00003.1.g00650.1.am.mk, Zpz_sc00003.1.g00770.1.am.mk, Zpz_sc00003.1.g00790.1.am.mk, Zpz_sc00003.1.g01110.1.am.mkhc, Zpz_sc00003.1.g01120.1.sm.mkhc, Zpz_sc00003.1.g01180.1.am.mk, Zpz_sc00003.1.g01190.1.am.mk, Zpz_sc00003.1.g01200.1.sm.mkhc, Zpz_sc00003.1.g01510.1.sm.mkhc, Zpz_sc00003.1.g01680.1.sm.mkhc, Zpz_sc00003.1.g01840.1.sm.mkhc, Zpz_sc00003.1.g01890.1.sm.mk, Zpz_sc00003.1.g01900.1.am.mk, Zpz_sc00003.1.g02030.1.sm.mkhc, Zpz_sc00003.1.g02120.1.am.mk, Zpz_sc00003.1.g02170.1.am.mk, Zpz_sc00003.1.g02180.1.am.mk,
Zpz_sc00004.1.g00020.1.am.mk, Zpz_sc00004.1.g00030.1.am.mk, Zpz_sc00004.1.g00220.1.sm.mkhc, Zpz_sc00004.1.g00320.1.am.mk, Zpz_sc00004.1.g00330.1.sm.mkhc, Zpz_sc00004.1.g00350.1.sm.mk, Zpz_sc00004.1.g00360.1.sm.mkhc, Zpz_sc00004.1.g00400.1.sm.mkhc, Zpz_sc00004.1.g00590.1.am.mk, Zpz_sc00004.1.g00680.1.sm.mkhc, Zpz_sc00004.1.g00690.1.sm.mk, Zpz_sc00004.1.g00700.1.sm.mkhc, Zpz_sc00004.1.g00770.1.sm.mk, Zpz_sc00004.1.g00880.1.sm.mk, Zpz_sc00004.1.g00950.1.sm.mkhc, Zpz_sc00004.1.g01040.1.sm.mkhc, Zpz_sc00004.1.g01130.1.sm.mkhc, Zpz_sc00004.1.g01140.1.sm.mk, Zpz_sc00004.1.g01150.1.am.mk, Zpz_sc00004.1.g01350.1.am.mk, Zpz_sc00004.1.g01410.1.sm.mkhc, Zpz_sc00004.1.g01480.1.sm.mkhc, Zpz_sc00004.1.g01600.1.sm.mk, Zpz_sc00004.1.g01630.1.sm.mkhc, Zpz_sc00005.1.g00250.1.am.mkhc,
Zpz_sc00005.1.g00390.1.am.mkhc, Zpz_sc00006.1.g00080.1.sm.mkhc, Zpz_sc00006.1.g00370.1.sm.mk, Zpz_sc00006.1.g00430.1.am.mk, Zpz_sc00006.1.g00490.1.am.mk, Zpz_sc00006.1.g00600.1.am.mk, Zpz_sc00007.1.g00020.1.am.mk, Zpz_sc00007.1.g00120.1.am.mk, Zpz_sc00007.1.g00130.1.am.mk, Zpz_sc00007.1.g00240.1.sm.mkhc, Zpz_sc00007.1.g00430.1.am.mkhc, Zpz_sc00007.1.g00440.1.am.mk, Zpz_sc00007.1.g00450.1.sm.mkhc, Zpz_sc00007.1.g00500.1.am.mk, Zpz_sc00007.1.g00600.1.sm.mk, Zpz_sc00007.1.g00770.1.sm.mk, Zpz_sc00007.1.g00840.1.sm.mk, Zpz_sc00007.1.g01110.1.am.mk, Zpz_sc00007.1.g01120.1.am.mk, Zpz_sc00007.1.g01170.1.sm.mk, Zpz_sc00007.1.g01180.1.am.mk, Zpz_sc00007.1.g01420.1.sm.mkhc, Zpz_sc00007.1.g01430.1.sm.mk, Zpz_sc00007.1.g01450.1.sm.mkhc, Zpz_sc00007.1.g01470.1.am.mk,
Zpz_sc00007.1.g01500.1.sm.mkhc, Zpz_sc00007.1.g01510.1.sm.mkhc, Zpz_sc00007.1.g01680.1.sm.mkhc, Zpz_sc00007.1.g01730.1.sm.mkhc, Zpz_sc00007.1.g01740.1.am.mk, Zpz_sc00007.1.g01800.1.sm.mkhc, Zpz_sc00007.1.g01810.1.am.mk, Zpz_sc00007.1.g01820.1.am.mk, Zpz_sc00007.1.g01830.1.am.mk, Zpz_sc00007.1.g01840.1.am.mk, Zpz_sc00008.1.g00080.1.am.mkhc, Zpz_sc00008.1.g00150.1.sm.mk, Zpz_sc00008.1.g01110.1.am.mkhc, Zpz_sc00008.1.g01300.1.am.mk, Zpz_sc00008.1.g01310.1.sm.mkhc, Zpz_sc00008.1.g01390.1.am.mk, Zpz_sc00008.1.g01430.1.sm.mkhc, Zpz_sc00010.1.g00460.1.sm.mkhc, Zpz_sc00011.1.g00270.1.am.mkhc, Zpz_sc00011.1.g00280.1.am.mk, Zpz_sc00011.1.g00530.1.am.mk, Zpz_sc00011.1.g00540.1.am.mk, Zpz_sc00011.1.g00600.1.am.mk, Zpz_sc00011.1.g00640.1.sm.mk, Zpz_sc00011.1.g00660.1.sm.mk,
Zpz_sc00012.1.g00620.1.am.mk, Zpz_sc00012.1.g00750.1.am.mk, Zpz_sc00012.1.g00760.1.am.mk, Zpz_sc00012.1.g00770.1.sm.mkhc, Zpz_sc00013.1.g00050.1.sm.mkhc, Zpz_sc00013.1.g00090.1.am.mkhc, Zpz_sc00013.1.g00100.1.sm.mkhc, Zpz_sc00013.1.g00110.1.sm.mkhc, Zpz_sc00013.1.g00280.1.sm.mkhc, Zpz_sc00013.1.g00380.1.sm.mkhc, Zpz_sc00013.1.g00390.1.sm.mkhc, Zpz_sc00013.1.g00510.1.sm.mk, Zpz_sc00013.1.g00520.1.am.mk, Zpz_sc00013.1.g00540.1.sm.mkhc, Zpz_sc00013.1.g00570.1.am.mk, Zpz_sc00013.1.g00590.1.sm.mkhc, Zpz_sc00013.1.g00610.1.sm.mk, Zpz_sc00013.1.g00630.1.am.mk, Zpz_sc00013.1.g00660.1.sm.mkhc, Zpz_sc00013.1.g00850.1.sm.mk, Zpz_sc00013.1.g01000.1.am.mk, Zpz_sc00013.1.g01090.1.sm.mk, Zpz_sc00013.1.g01120.1.sm.mk, Zpz_sc00013.1.g01230.1.sm.mk, Zpz_sc00013.1.g01280.1.sm.mk,
Zpz_sc00013.1.g01420.1.sm.mk, Zpz_sc00013.1.g01450.1.sm.mkhc, Zpz_sc00014.1.g00170.1.sm.mk, Zpz_sc00014.1.g00180.1.sm.mk, Zpz_sc00014.1.g00650.1.am.mk, Zpz_sc00014.1.g00660.1.am.mk, Zpz_sc00014.1.g00700.1.sm.mkhc, Zpz_sc00015.1.g00100.1.am.mkhc, Zpz_sc00015.1.g00280.1.am.mkhc, Zpz_sc00015.1.g00390.1.sm.mk, Zpz_sc00015.1.g00400.1.am.mk, Zpz_sc00015.1.g00550.1.am.mk, Zpz_sc00015.1.g00570.1.sm.mkhc, Zpz_sc00015.1.g00700.1.am.mk, Zpz_sc00015.1.g00710.1.am.mkhc, Zpz_sc00015.1.g00720.1.sm.mkhc, Zpz_sc00015.1.g00990.1.sm.mk, Zpz_sc00015.1.g01020.1.sm.mkhc, Zpz_sc00016.1.g00040.1.am.mk, Zpz_sc00016.1.g00050.1.am.mk, Zpz_sc00016.1.g00150.1.sm.mk, Zpz_sc00016.1.g00180.1.am.mkhc, Zpz_sc00016.1.g00270.1.sm.mk, Zpz_sc00016.1.g00440.1.sm.mkhc, Zpz_sc00016.1.g00470.1.am.mk,
Zpz_sc00016.1.g00480.1.am.mk, Zpz_sc00016.1.g00870.1.sm.mkhc, Zpz_sc00016.1.g00940.1.sm.mkhc, Zpz_sc00016.1.g00950.1.sm.mkhc, Zpz_sc00016.1.g01160.1.sm.mkhc, Zpz_sc00016.1.g01170.1.sm.mk, Zpz_sc00016.1.g01240.1.am.mk, Zpz_sc00016.1.g01280.1.am.mkhc, Zpz_sc00017.1.g00080.1.am.mk, Zpz_sc00017.1.g00090.1.am.mk, Zpz_sc00017.1.g00250.1.sm.mkhc, Zpz_sc00017.1.g00340.1.am.mkhc, Zpz_sc00017.1.g00360.1.sm.mkhc, Zpz_sc00017.1.g00440.1.am.mkhc, Zpz_sc00017.1.g00450.1.sm.mk, Zpz_sc00017.1.g00460.1.sm.mk, Zpz_sc00017.1.g00500.1.am.mk, Zpz_sc00017.1.g00630.1.am.mkhc, Zpz_sc00017.1.g00800.1.sm.mkhc, Zpz_sc00017.1.g00850.1.sm.mkhc, Zpz_sc00017.1.g01150.1.am.mk, Zpz_sc00017.1.g01270.1.sm.mkhc, Zpz_sc00017.1.g01430.1.sm.mkhc, Zpz_sc00017.1.g01500.1.sm.mkhc, Zpz_sc00018.1.g00150.1.am.mk,
Zpz_sc00018.1.g00200.1.sm.mk, Zpz_sc00018.1.g00230.1.am.mk, Zpz_sc00018.1.g00380.1.am.mk, Zpz_sc00018.1.g00390.1.sm.mkhc, Zpz_sc00018.1.g00420.1.am.mk, Zpz_sc00018.1.g00450.1.sm.mk, Zpz_sc00018.1.g00510.1.sm.mkhc, Zpz_sc00018.1.g00570.1.am.mk, Zpz_sc00018.1.g00660.1.sm.mk, Zpz_sc00018.1.g00720.1.am.mk, Zpz_sc00018.1.g00800.1.am.mk, Zpz_sc00019.1.g00080.1.sm.mkhc, Zpz_sc00019.1.g00220.1.am.mkhc, Zpz_sc00020.1.g00080.1.am.mk, Zpz_sc00020.1.g00280.1.sm.mkhc, Zpz_sc00020.1.g00290.1.am.mk, Zpz_sc00020.1.g00590.1.am.mk, Zpz_sc00020.1.g00610.1.sm.mkhc, Zpz_sc00020.1.g00730.1.sm.mkhc, Zpz_sc00020.1.g00740.1.sm.mk, Zpz_sc00020.1.g00960.1.sm.mk, Zpz_sc00020.1.g00970.1.sm.mkhc, Zpz_sc00020.1.g01020.1.sm.mkhc, Zpz_sc00020.1.g01030.1.am.mk, Zpz_sc00020.1.g01080.1.sm.mkhc,
Zpz_sc00020.1.g01090.1.sm.mk, Zpz_sc00021.1.g00440.1.sm.mk, Zpz_sc00022.1.g00310.1.sm.mkhc, Zpz_sc00022.1.g00380.1.sm.mkhc, Zpz_sc00022.1.g00510.1.sm.mkhc, Zpz_sc00022.1.g00520.1.am.mk, Zpz_sc00022.1.g00530.1.am.mk, Zpz_sc00022.1.g00590.1.sm.mkhc, Zpz_sc00022.1.g00640.1.sm.mk, Zpz_sc00022.1.g00740.1.sm.mkhc, Zpz_sc00022.1.g00820.1.sm.mkhc, Zpz_sc00023.1.g00110.1.am.mk, Zpz_sc00023.1.g00360.1.sm.mkhc, Zpz_sc00024.1.g00040.1.am.mk, Zpz_sc00024.1.g00050.1.am.mk, Zpz_sc00024.1.g00120.1.sm.mkhc, Zpz_sc00024.1.g00170.1.am.mk, Zpz_sc00024.1.g00430.1.sm.mk, Zpz_sc00024.1.g00440.1.sm.mkhc, Zpz_sc00024.1.g00480.1.am.mkhc, Zpz_sc00024.1.g00700.1.am.mk, Zpz_sc00024.1.g00710.1.am.mk, Zpz_sc00025.1.g00310.1.sm.mkhc, Zpz_sc00025.1.g00410.1.am.mk, Zpz_sc00025.1.g00490.1.sm.mkhc,
Zpz_sc00026.1.g00020.1.am.mkhc, Zpz_sc00026.1.g00030.1.am.mk, Zpz_sc00026.1.g00060.1.sm.mkhc, Zpz_sc00026.1.g00260.1.sm.mkhc, Zpz_sc00026.1.g00460.1.sm.mkhc, Zpz_sc00026.1.g00470.1.am.mk, Zpz_sc00026.1.g00540.1.am.mk, Zpz_sc00026.1.g00550.1.sm.mk, Zpz_sc00026.1.g00700.1.am.mkhc, Zpz_sc00026.1.g00720.1.am.mk, Zpz_sc00026.1.g00970.1.sm.mkhc, Zpz_sc00026.1.g01100.1.sm.mk, Zpz_sc00026.1.g01170.1.sm.mkhc, Zpz_sc00026.1.g01230.1.am.mk, Zpz_sc00027.1.g00040.1.am.mk, Zpz_sc00027.1.g00050.1.am.mk, Zpz_sc00027.1.g00060.1.sm.mkhc, Zpz_sc00027.1.g00080.1.sm.mkhc, Zpz_sc00027.1.g00250.1.sm.mk, Zpz_sc00027.1.g00270.1.sm.mkhc, Zpz_sc00027.1.g00350.1.sm.mkhc, Zpz_sc00027.1.g00420.1.am.mk, Zpz_sc00027.1.g00530.1.sm.mkhc, Zpz_sc00027.1.g00560.1.sm.mk, Zpz_sc00027.1.g00860.1.am.mk,
Zpz_sc00027.1.g01030.1.sm.mk, Zpz_sc00027.1.g01060.1.sm.mkhc, Zpz_sc00027.1.g01110.1.sm.mkhc, Zpz_sc00028.1.g00270.1.sm.mk, Zpz_sc00028.1.g00340.1.sm.mk, Zpz_sc00028.1.g00350.1.am.mk, Zpz_sc00028.1.g00430.1.am.mk, Zpz_sc00029.1.g00010.1.sm.mk, Zpz_sc00029.1.g00080.1.am.mk, Zpz_sc00029.1.g00190.1.sm.mk, Zpz_sc00029.1.g00210.1.am.mkhc, Zpz_sc00029.1.g00250.1.sm.mkhc, Zpz_sc00029.1.g00270.1.sm.mkhc, Zpz_sc00029.1.g00310.1.es.mkhc, Zpz_sc00029.1.g00340.1.am.mk, Zpz_sc00029.1.g00350.1.am.mk, Zpz_sc00029.1.g00400.1.sm.mkhc, Zpz_sc00029.1.g00410.1.sm.mkhc, Zpz_sc00029.1.g00420.1.sm.mk, Zpz_sc00029.1.g00470.1.am.mk, Zpz_sc00029.1.g00480.1.sm.mk, Zpz_sc00029.1.g00530.1.sm.mk, Zpz_sc00029.1.g00600.1.sm.mkhc, Zpz_sc00029.1.g00620.1.sm.mkhc, Zpz_sc00029.1.g00660.1.sm.mk,
Zpz_sc00029.1.g00730.1.sm.mkhc, Zpz_sc00029.1.g00760.1.sm.mkhc, Zpz_sc00029.1.g00820.1.sm.mk, Zpz_sc00029.1.g00860.1.sm.mkhc, Zpz_sc00029.1.g00930.1.am.mk, Zpz_sc00029.1.g00950.1.sm.mkhc, Zpz_sc00029.1.g01030.1.am.mk, Zpz_sc00030.1.g00430.1.am.mk, Zpz_sc00030.1.g00440.1.am.mk, Zpz_sc00030.1.g00540.1.am.mk, Zpz_sc00030.1.g00590.1.am.mk, Zpz_sc00030.1.g00630.1.sm.mkhc, Zpz_sc00030.1.g00640.1.am.mkhc, Zpz_sc00030.1.g00660.1.sm.mk, Zpz_sc00030.1.g00730.1.am.mk, Zpz_sc00030.1.g00990.1.sm.mkhc, Zpz_sc00031.1.g00010.1.am.mk, Zpz_sc00031.1.g00050.1.sm.mk, Zpz_sc00031.1.g00070.1.sm.mk, Zpz_sc00031.1.g00260.1.am.mk, Zpz_sc00031.1.g00290.1.sm.mkhc, Zpz_sc00031.1.g00370.1.sm.mkhc, Zpz_sc00031.1.g00380.1.sm.mkhc, Zpz_sc00031.1.g00640.1.sm.mkhc, Zpz_sc00031.1.g00710.1.am.mk,
Zpz_sc00031.1.g00750.1.sm.mk, Zpz_sc00031.1.g00770.1.sm.mk, Zpz_sc00031.1.g00870.1.es.mkhc, Zpz_sc00031.1.g01040.1.sm.mkhc, Zpz_sc00031.1.g01050.1.sm.mk, Zpz_sc00031.1.g01060.1.am.mk, Zpz_sc00031.1.g01170.1.am.mk, Zpz_sc00032.1.g00090.1.sm.mk, Zpz_sc00032.1.g00240.1.am.mk, Zpz_sc00032.1.g00270.1.sm.mk, Zpz_sc00032.1.g00470.1.am.mk, Zpz_sc00032.1.g00560.1.sm.mkhc, Zpz_sc00032.1.g00690.1.am.mk, Zpz_sc00032.1.g00700.1.am.mkhc, Zpz_sc00032.1.g00770.1.am.mk, Zpz_sc00032.1.g00830.1.am.mk, Zpz_sc00033.1.g00020.1.sm.mkhc, Zpz_sc00033.1.g00040.1.am.mk, Zpz_sc00033.1.g00050.1.sm.mk, Zpz_sc00033.1.g00060.1.am.mk, Zpz_sc00033.1.g00370.1.am.mk, Zpz_sc00033.1.g00500.1.sm.mkhc, Zpz_sc00033.1.g00630.1.sm.mkhc, Zpz_sc00033.1.g00640.1.am.mk, Zpz_sc00033.1.g00650.1.sm.mkhc,
Zpz_sc00033.1.g00740.1.am.mk, Zpz_sc00033.1.g00770.1.sm.mkhc, Zpz_sc00033.1.g00800.1.am.mkhc, Zpz_sc00034.1.g00010.1.am.mkhc, Zpz_sc00034.1.g00050.1.sm.mkhc, Zpz_sc00034.1.g00130.1.sm.mk, Zpz_sc00034.1.g00280.1.sm.mkhc, Zpz_sc00034.1.g00450.1.am.mkhc, Zpz_sc00034.1.g00470.1.am.mk, Zpz_sc00034.1.g00480.1.am.mkhc, Zpz_sc00034.1.g00590.1.am.mk, Zpz_sc00034.1.g00640.1.sm.mkhc, Zpz_sc00034.1.g00730.1.sm.mkhc, Zpz_sc00034.1.g00840.1.es.mkhc, Zpz_sc00034.1.g00850.1.am.mkhc, Zpz_sc00035.1.g00090.1.am.mk, Zpz_sc00035.1.g00260.1.sm.mk, Zpz_sc00035.1.g00430.1.sm.mkhc, Zpz_sc00035.1.g00450.1.sm.mk, Zpz_sc00035.1.g00460.1.am.mkhc, Zpz_sc00035.1.g00470.1.am.mk, Zpz_sc00035.1.g00510.1.am.mk, Zpz_sc00035.1.g00840.1.am.mk, Zpz_sc00035.1.g00850.1.sm.mkhc, Zpz_sc00036.1.g00030.1.sm.mkhc,
Zpz_sc00036.1.g00080.1.am.mk, Zpz_sc00036.1.g00110.1.am.mk, Zpz_sc00036.1.g00120.1.sm.mkhc, Zpz_sc00036.1.g00190.1.sm.mkhc, Zpz_sc00036.1.g00200.1.am.mk, Zpz_sc00036.1.g00630.1.sm.mk, Zpz_sc00036.1.g00750.1.sm.mkhc, Zpz_sc00036.1.g00870.1.sm.mk, Zpz_sc00036.1.g00980.1.sm.mk, Zpz_sc00036.1.g01080.1.am.mkhc, Zpz_sc00036.1.g01090.1.sm.mkhc, Zpz_sc00036.1.g01110.1.sm.mk, Zpz_sc00036.1.g01140.1.sm.mkhc, Zpz_sc00036.1.g01160.1.am.mk, Zpz_sc00037.1.g00190.1.sm.mkhc, Zpz_sc00037.1.g00200.1.am.mk, Zpz_sc00037.1.g00270.1.sm.mk, Zpz_sc00039.1.g00080.1.am.mk, Zpz_sc00039.1.g00090.1.sm.mk, Zpz_sc00039.1.g00100.1.am.mk, Zpz_sc00039.1.g00180.1.am.mkhc, Zpz_sc00039.1.g00270.1.am.mk, Zpz_sc00039.1.g00420.1.sm.mkhc, Zpz_sc00039.1.g00620.1.sm.mkhc, Zpz_sc00039.1.g00650.1.sm.mkhc,
Zpz_sc00039.1.g00700.1.sm.mkhc, Zpz_sc00039.1.g00780.1.sm.mkhc, Zpz_sc00040.1.g00130.1.sm.mkhc, Zpz_sc00040.1.g00330.1.sm.mk, Zpz_sc00040.1.g00410.1.am.mk, Zpz_sc00040.1.g00640.1.sm.mkhc, Zpz_sc00041.1.g00210.1.sm.mk, Zpz_sc00041.1.g00250.1.sm.mk, Zpz_sc00041.1.g00440.1.sm.mkhc, Zpz_sc00042.1.g00020.1.sm.mkhc, Zpz_sc00042.1.g00070.1.sm.mkhc, Zpz_sc00042.1.g00100.1.am.mk, Zpz_sc00042.1.g00140.1.am.mk, Zpz_sc00042.1.g00280.1.sm.mk, Zpz_sc00043.1.g00160.1.am.mkhc, Zpz_sc00044.1.g00010.1.sm.mkhc, Zpz_sc00045.1.g00040.1.sm.mkhc, Zpz_sc00045.1.g00080.1.sm.mkhc, Zpz_sc00045.1.g00110.1.sm.mk, Zpz_sc00045.1.g00180.1.sm.mk, Zpz_sc00045.1.g00200.1.sm.mkhc, Zpz_sc00045.1.g00210.1.sm.mk, Zpz_sc00045.1.g00310.1.es.mkhc, Zpz_sc00045.1.g00380.1.sm.mk, Zpz_sc00045.1.g00410.1.sm.mk,
Zpz_sc00045.1.g00430.1.sm.mkhc, Zpz_sc00045.1.g00450.1.am.mkhc, Zpz_sc00045.1.g00480.1.am.mkhc, Zpz_sc00045.1.g00520.1.sm.mkhc, Zpz_sc00045.1.g00550.1.am.mk, Zpz_sc00045.1.g00560.1.am.mk, Zpz_sc00045.1.g00600.1.am.mkhc, Zpz_sc00045.1.g00640.1.am.mkhc, Zpz_sc00045.1.g00660.1.sm.mk, Zpz_sc00045.1.g00690.1.am.mk, Zpz_sc00046.1.g00020.1.sm.mkhc, Zpz_sc00046.1.g00200.1.sm.mk, Zpz_sc00046.1.g00270.1.sm.mkhc, Zpz_sc00046.1.g00380.1.sm.mkhc, Zpz_sc00046.1.g00580.1.sm.mkhc, Zpz_sc00046.1.g00690.1.sm.mkhc, Zpz_sc00046.1.g00720.1.sm.mkhc, Zpz_sc00046.1.g00740.1.sm.mk, Zpz_sc00046.1.g00760.1.sm.mkhc, Zpz_sc00046.1.g00860.1.sm.mkhc, Zpz_sc00046.1.g00900.1.sm.mkhc, Zpz_sc00046.1.g00990.1.sm.mk, Zpz_sc00046.1.g01010.1.sm.mkhc, Zpz_sc00047.1.g00020.1.am.mkhc, Zpz_sc00047.1.g00150.1.sm.mkhc,
Zpz_sc00047.1.g00310.1.sm.mkhc, Zpz_sc00047.1.g00350.1.sm.mkhc, Zpz_sc00048.1.g00050.1.am.mk, Zpz_sc00048.1.g00070.1.sm.mkhc, Zpz_sc00048.1.g00200.1.sm.mk, Zpz_sc00048.1.g00210.1.am.mk, Zpz_sc00048.1.g00310.1.sm.mkhc, Zpz_sc00048.1.g00720.1.am.mk, Zpz_sc00049.1.g00040.1.sm.mkhc, Zpz_sc00049.1.g00080.1.sm.mk, Zpz_sc00049.1.g00250.1.am.mk, Zpz_sc00050.1.g00210.1.am.mk, Zpz_sc00050.1.g00370.1.sm.mkhc, Zpz_sc00050.1.g00410.1.sm.mkhc, Zpz_sc00050.1.g00420.1.sm.mkhc, Zpz_sc00050.1.g00560.1.am.mk, Zpz_sc00050.1.g00570.1.sm.mkhc, Zpz_sc00050.1.g00610.1.am.mk, Zpz_sc00050.1.g00630.1.am.mk, Zpz_sc00050.1.g00660.1.sm.mk, Zpz_sc00050.1.g00670.1.sm.mkhc, Zpz_sc00050.1.g00810.1.am.mk, Zpz_sc00050.1.g00850.1.sm.mk, Zpz_sc00050.1.g00860.1.am.mk, Zpz_sc00050.1.g00900.1.sm.mkhc,
Zpz_sc00050.1.g00960.1.am.mk, Zpz_sc00050.1.g00970.1.sm.mkhc, Zpz_sc00052.1.g00020.1.sm.mk, Zpz_sc00052.1.g00130.1.sm.mk, Zpz_sc00052.1.g00210.1.sm.mkhc, Zpz_sc00052.1.g00290.1.am.mk, Zpz_sc00052.1.g00300.1.am.mkhc, Zpz_sc00053.1.g00140.1.am.mk, Zpz_sc00053.1.g00150.1.sm.mkhc, Zpz_sc00053.1.g00250.1.am.mkhc, Zpz_sc00053.1.g00300.1.sm.mk, Zpz_sc00053.1.g00310.1.sm.mkhc, Zpz_sc00053.1.g00360.1.sm.mkhc, Zpz_sc00053.1.g00590.1.sm.mkhc, Zpz_sc00053.1.g00610.1.sm.mkhc, Zpz_sc00053.1.g00620.1.am.mk, Zpz_sc00053.1.g00630.1.am.mk, Zpz_sc00054.1.g00060.1.sm.mkhc, Zpz_sc00054.1.g00110.1.sm.mkhc, Zpz_sc00055.1.g00090.1.am.mk, Zpz_sc00055.1.g00100.1.sm.mk, Zpz_sc00055.1.g00140.1.am.mk, Zpz_sc00055.1.g00150.1.sm.mkhc, Zpz_sc00055.1.g00250.1.am.mk, Zpz_sc00055.1.g00260.1.sm.mkhc,
Zpz_sc00055.1.g00330.1.sm.mkhc, Zpz_sc00055.1.g00340.1.sm.mkhc, Zpz_sc00055.1.g00370.1.am.mk, Zpz_sc00055.1.g00660.1.am.mkhc, Zpz_sc00055.1.g00740.1.sm.mkhc, Zpz_sc00055.1.g00840.1.sm.mk, Zpz_sc00056.1.g00170.1.sm.mk, Zpz_sc00056.1.g00230.1.sm.mk, Zpz_sc00056.1.g00270.1.sm.mk, Zpz_sc00057.1.g00080.1.am.mk, Zpz_sc00057.1.g00090.1.am.mk, Zpz_sc00057.1.g00140.1.am.mk, Zpz_sc00057.1.g00160.1.am.mk, Zpz_sc00057.1.g00190.1.sm.mk, Zpz_sc00057.1.g00200.1.am.mk, Zpz_sc00057.1.g00370.1.sm.mkhc, Zpz_sc00057.1.g00420.1.sm.mkhc, Zpz_sc00057.1.g00450.1.am.mkhc, Zpz_sc00058.1.g00080.1.sm.mkhc, Zpz_sc00058.1.g00110.1.sm.mkhc, Zpz_sc00058.1.g00150.1.am.mk, Zpz_sc00058.1.g00160.1.am.mk, Zpz_sc00058.1.g00170.1.am.mk, Zpz_sc00058.1.g00180.1.am.mk, Zpz_sc00058.1.g00200.1.sm.mk,
Zpz_sc00058.1.g00300.1.sm.mk, Zpz_sc00058.1.g00320.1.sm.mkhc, Zpz_sc00058.1.g00520.1.am.mk, Zpz_sc00058.1.g00540.1.sm.mkhc, Zpz_sc00058.1.g00590.1.sm.mk, Zpz_sc00058.1.g00630.1.am.mkhc, Zpz_sc00058.1.g00850.1.sm.mk, Zpz_sc00058.1.g00860.1.am.mk, Zpz_sc00059.1.g00160.1.es.mkhc, Zpz_sc00060.1.g00040.1.sm.mkhc, Zpz_sc00060.1.g00220.1.am.mk, Zpz_sc00060.1.g00280.1.sm.mkhc, Zpz_sc00060.1.g00360.1.am.mk, Zpz_sc00060.1.g00370.1.sm.mkhc, Zpz_sc00060.1.g00550.1.am.mk, Zpz_sc00060.1.g00630.1.sm.mkhc, Zpz_sc00060.1.g00670.1.am.mk, Zpz_sc00060.1.g00720.1.am.mk, Zpz_sc00060.1.g00800.1.am.mk, Zpz_sc00060.1.g00930.1.am.mkhc, Zpz_sc00062.1.g00070.1.sm.mkhc, Zpz_sc00062.1.g00260.1.am.mk, Zpz_sc00062.1.g00330.1.am.mkhc, Zpz_sc00062.1.g00560.1.am.mkhc, Zpz_sc00062.1.g00710.1.sm.mkhc,
Zpz_sc00062.1.g00760.1.am.mk, Zpz_sc00063.1.g00310.1.am.mk, Zpz_sc00063.1.g00410.1.am.mk, Zpz_sc00063.1.g00420.1.am.mk, Zpz_sc00063.1.g00470.1.sm.mkhc, Zpz_sc00064.1.g00060.1.sm.mkhc, Zpz_sc00064.1.g00290.1.am.mkhc, Zpz_sc00065.1.g00350.1.sm.mkhc, Zpz_sc00065.1.g00360.1.sm.mk, Zpz_sc00066.1.g00090.1.sm.mk, Zpz_sc00066.1.g00110.1.sm.mk, Zpz_sc00067.1.g00270.1.sm.mk, Zpz_sc00068.1.g00310.1.am.mk, Zpz_sc00068.1.g00350.1.am.mkhc, Zpz_sc00068.1.g00390.1.sm.mk, Zpz_sc00068.1.g00520.1.sm.mk, Zpz_sc00069.1.g00040.1.am.mkhc, Zpz_sc00069.1.g00080.1.es.mkhc, Zpz_sc00069.1.g00090.1.am.mk, Zpz_sc00069.1.g00100.1.sm.mkhc, Zpz_sc00069.1.g00110.1.sm.mk, Zpz_sc00069.1.g00270.1.am.mk, Zpz_sc00069.1.g00360.1.sm.mkhc, Zpz_sc00069.1.g00450.1.am.mk, Zpz_sc00069.1.g00600.1.sm.mkhc

Regulon: Zpz_sc00658.1.g00160.1.am.mk targets
